Komagataella_pastoris (Yeast-Species-GEMs, models): Pyrimidine metabolism
Organism: Komagataella pastoris
53 reactions and 26 genes.

- ATP [cytoplasm] + H2O [cytoplasm] => ADP [cytoplasm] + H+ [extracellular] + phosphate [cytoplasm]. ATPase, cytosolic (EC 3.6.1.5, 3.6.3.6), encoded by PAS_chr1-1_0063.
- 2 ATP + bicarbonate + H2O + L-glutamine => 2 ADP + carbamoyl phosphate + 2 H+ + L-glutamate + phosphate in the cytoplasm. carbamoyl-phosphate synthase (glutamine-hydrolysing) (EC 2.1.3.2, 6.3.5.5), encoded by (PAS_chr2-2_0142 and PAS_chr4_0138) or (PAS_chr3_0799 and PAS_chr4_0138).
- carbamoyl phosphate + L-aspartate => H+ + N-carbamoyl-L-aspartate + phosphate in the cytoplasm. aspartate carbamoyltransferase (EC 2.1.3.2, 6.3.5.5), encoded by PAS_chr2-2_0142 or PAS_chr3_0799.
- (S)-dihydroorotate + H2O <=> H+ + N-carbamoyl-L-aspartate in the cytoplasm. dihydroorotase (EC 3.5.2.3), encoded by PAS_chr2-1_0593.
- cytidine + H+ + H2O => ammonium + uridine in the cytoplasm. cytidine deaminase (EC 3.5.4.5), encoded by PAS_chr3_0726.
- ATP + uridine => ADP + H+ + UMP in the cytoplasm. uridine kinase (ATP:uridine) (EC 2.7.1.48), encoded by PAS_chr1-4_0460 or PAS_chr2-1_0770.
- ATP + UMP => ADP + UDP in the cytoplasm. UMP kinase (EC 2.7.4.14), encoded by PAS_chr2-1_0543.
- GTP + uridine => GDP + H+ + UMP in the cytoplasm. uridine kinase (GTP:uridine) (EC 2.7.1.48), encoded by PAS_chr1-4_0460 or PAS_chr2-1_0770.
- cytidine + GTP => CMP + GDP + H+ in the cytoplasm. cytidine kinase (GTP) (EC 2.7.1.48), encoded by PAS_chr2-1_0770.
- cytosine + H+ + H2O => ammonium + uracil in the cytoplasm. cytosine deaminase (EC 3.5.4.1), encoded by PAS_chr2-1_0047.
- PRPP + uracil => diphosphate + UMP in the cytoplasm. uracil phosphoribosyltransferase (EC 2.4.2.9), encoded by PAS_chr1-1_0262.
- dCMP + H+ + H2O <=> ammonium + dUMP in the cytoplasm. dCMP deaminase (EC 3.5.4.12), encoded by PAS_chr1-1_0163.
- 5,10-methylenetetrahydrofolate + dUMP => dihydrofolic acid + dTMP in the cytoplasm. thymidylate synthase (EC 2.1.1.45), encoded by PAS_chr3_0996.
- ATP + dTMP => ADP + dTDP in the cytoplasm. dTMP kinase (EC 2.7.4.9), encoded by PAS_chr3_1172.
- ATP + dTDP => ADP + dTTP in the cytoplasm. nucleoside diphosphate kinase (EC 2.7.4.6), encoded by PAS_chr2-2_0059.
- ATP + dUMP => ADP + dUDP in the cytoplasm. uridylate kinase (dUMP) (EC 2.7.4.14), encoded by PAS_chr2-1_0543.
- ATP + dUDP <=> ADP + dUTP in the cytoplasm. nucleoside diphosphate kinase (EC 2.7.4.6), encoded by PAS_chr2-2_0059.
- deoxycytidine + H+ + H2O => 2'-deoxyuridine + ammonium in the cytoplasm. deoxycytidine deaminase (EC 3.5.4.5), encoded by PAS_chr3_0726.
- L-allothreonine + NADP(+) <=> H+ + L-2-amino-3-oxobutanoate + NADPH in the cytoplasm. L-allo-threonine dehydrogenase (EC 1.1.1.381), encoded by PAS_chr3_0349.
- L-serine + NADP(+) => H+ + L-alpha-formylglycine + NADPH in the cytoplasm. L-serine dehydrogenase (EC 1.1.1.381), encoded by PAS_chr3_0349.
- ADP + H2O => AMP + H+ + phosphate in the cytoplasm. nucleoside diphosphatase (EC 3.6.1.5), encoded by PAS_chr1-1_0063.
- GDP + H2O => GMP + H+ + phosphate in the cytoplasm. nucleoside diphosphatase (EC 3.6.1.5), encoded by PAS_chr1-1_0063.
- H2O + UDP => H+ + phosphate + UMP in the cytoplasm. nucleoside diphosphatase (EC 3.6.1.5), encoded by PAS_chr1-1_0063.
- ATP + GDP => ADP + GTP in the cytoplasm. nucleoside diphosphate kinase (EC 2.7.4.6), encoded by PAS_chr2-2_0059.
- ATP + dIDP <=> ADP + dITP in the cytoplasm. nucleoside diphosphate kinase (EC 2.7.4.6), encoded by PAS_chr2-2_0059.
- GTP + H2O => GDP + H+ + phosphate in the cytoplasm. nucleoside triphosphatase (EC 3.6.1.5), encoded by PAS_chr1-1_0063 or PAS_chr1-4_0644 or PAS_chr1-1_0254 or PAS_chr3_1216.
- ATP + UDP => ADP + UTP in the cytoplasm. nucleoside-diphosphate kinase (ATP:UDP) (EC 2.7.4.6), encoded by PAS_chr2-2_0059.
- ATP + H2O + L-glutamine + UTP => ADP + CTP + 2 H+ + L-glutamate + phosphate in the cytoplasm. CTP synthase (glutamine) (EC 6.3.4.2), encoded by PAS_chr4_0994.
- CTP + H2O => CDP + H+ + phosphate in the cytoplasm. nucleoside triphosphatase (EC 3.6.1.5), encoded by PAS_chr1-1_0063.
- CDP + H2O => CMP + H+ + phosphate in the cytoplasm. nucleoside diphosphatase (EC 3.6.1.5), encoded by PAS_chr1-1_0063.
- ATP + CDP => ADP + CTP in the cytoplasm. nucleoside diphosphate kinase (EC 2.7.4.6), encoded by PAS_chr2-2_0059.
- CDP + TRX1 => dCDP + H2O + TRX1 disulphide in the cytoplasm. ribonucleotide reductase (EC 1.17.4.1), encoded by PAS_chr2-1_0209 or PAS_chr1-1_0282 or PAS_chr4_0197.
- ATP + dCDP => ADP + dCTP in the cytoplasm. nucleoside diphosphate kinase (EC 2.7.4.6), encoded by PAS_chr2-2_0059.
- dCTP + H+ + H2O => ammonium + dUTP in the cytoplasm. dCTP deaminase (EC 3.5.4.12), encoded by PAS_chr1-1_0163.
- ammonium + ATP + UTP => ADP + CTP + 2 H+ + phosphate in the cytoplasm. CTP synthase (NH3) (EC 6.3.4.2), encoded by PAS_chr4_0994.
- H2O + UTP => H+ + phosphate + UDP in the cytoplasm. nucleoside triphosphatase (EC 3.6.1.5), encoded by PAS_chr1-1_0063.
- H+ + orotidine 5'-(dihydrogen phosphate) => CO2 + UMP in the cytoplasm. orotidine-5'-phosphate decarboxylase (EC 4.1.1.23), encoded by PAS_chr3_0381.
- nicotinamide ribose + phosphate => alpha-D-ribose 1-phosphate(2-) + H+ + nicotinamide in the cytoplasm. purine-nucleoside phosphorylase (EC 2.4.2.1, 2.4.2.28, 3.2.2.3), encoded by Komagataella_pastoris@Seq_2179 and PAS_chr1-1_0132.
- guanosine + phosphate <=> alpha-D-ribose 1-phosphate(2-) + guanine in the cytoplasm. guanosine phosphorylase (EC 2.4.2.1), encoded by PAS_chr1-1_0132.
- inosine + phosphate <=> alpha-D-ribose 1-phosphate(2-) + hypoxanthine in the cytoplasm. inosine phosphorylase (EC 2.4.2.1), encoded by PAS_chr1-1_0132.
- guanosine + phosphate <=> alpha-D-ribose 1-phosphate(2-) + guanine in the mitochondrion. guanosine phosphorylase (EC 2.4.2.1), encoded by PAS_chr1-1_0132.
- ADP + TRX1 => dADP + H2O + TRX1 disulphide in the cytoplasm. ribonucleotide reductase (EC 1.17.4.1), encoded by PAS_chr2-1_0209 or PAS_chr1-1_0282 or PAS_chr4_0197.
- ATP + dADP => ADP + dATP in the cytoplasm. nucleoside diphosphate kinase (EC 2.7.4.6), encoded by PAS_chr2-2_0059.
- ADP + TRX1 => dADP + H2O + TRX1 disulphide in the nucleus. ribonucleotide reductase (EC 1.17.4.1), encoded by PAS_chr2-1_0209 or PAS_chr1-1_0282 or PAS_chr4_0197.
- CDP + TRX1 => dCDP + H2O + TRX1 disulphide in the nucleus. ribonucleotide reductase (EC 1.17.4.1), encoded by PAS_chr2-1_0209 or PAS_chr1-1_0282 or PAS_chr4_0197.
- GDP + TRX1 => dGDP + H2O + TRX1 disulphide in the cytoplasm. ribonucleotide reductase (EC 1.17.4.1), encoded by PAS_chr2-1_0209 or PAS_chr1-1_0282 or PAS_chr4_0197.
- ATP + dGDP => ADP + dGTP in the cytoplasm. nucleoside diphosphate kinase (EC 2.7.4.6), encoded by PAS_chr2-2_0059.
- GDP + TRX1 => dGDP + H2O + TRX1 disulphide in the nucleus. ribonucleotide reductase (EC 1.17.4.1), encoded by PAS_chr2-1_0209 or PAS_chr1-1_0282 or PAS_chr4_0197.
- ATP + UMP => ADP + UDP in the nucleus. UMP kinase (EC 2.7.4.14), encoded by PAS_chr2-1_0543.
- ATP + dUMP => ADP + dUDP in the nucleus. uridylate kinase (dUMP) (EC 2.7.4.14), encoded by PAS_chr2-1_0543.
- H2O + IDP => H+ + IMP + phosphate in the cytoplasm. nucleoside diphosphatase (EC 3.6.1.5), encoded by PAS_chr1-1_0063.
- ATP + IDP => ADP + ITP in the cytoplasm. nucleoside diphosphate kinase (EC 2.7.4.6), encoded by PAS_chr2-2_0059.
- H2O + ITP => H+ + IDP + phosphate in the cytoplasm. nucleoside triphosphatase (EC 3.6.1.5), encoded by PAS_chr1-1_0063.

Genes: PAS_chr2-2_0142, PAS_chr3_0799, PAS_chr1-1_0063, PAS_chr4_0138, PAS_chr4_0994, PAS_chr3_0726, PAS_chr2-1_0770, PAS_chr2-1_0047, PAS_chr1-1_0163, PAS_chr2-1_0593, PAS_chr3_1172, PAS_chr3_0349, PAS_chr2-2_0059, PAS_chr1-4_0644, PAS_chr1-1_0254, PAS_chr3_1216, PAS_chr3_0381, Komagataella_pastoris@Seq_2179, PAS_chr1-1_0132, PAS_chr2-1_0209, PAS_chr1-1_0282, PAS_chr4_0197, PAS_chr3_0996, PAS_chr2-1_0543, PAS_chr1-1_0262, PAS_chr1-4_0460